Pathway: Alanine, aspartate and glutamate metabolism - Nocardia sputorum
KEGG pathway nspu00250
Organism: Nocardia sputorum (Prokaryotes > Bacteria > Actinomycetota > Nocardia)
Genes are placed on KEGG's reference pathway by orthology. The organism may not use every step.
Class: Metabolism > Amino acid metabolism

GABA (gamma-Aminobutyrate) shunt (module M00027, complete in this genome):
(1) L-Glutamate => 4-Aminobutanoate. L-Glutamate <=> 4-Aminobutanoate + CO2 (R00261, EC 4.1.1.15). Catalysed by glutamate decarboxylase: gadA (IFM12276_02740).
(2) 4-Aminobutanoate <=> Succinate semialdehyde. 4-Aminobutanoate + 2-Oxoglutarate <=> Succinate semialdehyde + L-Glutamate (R01648, EC 2.6.1.19). Catalysed by 4-aminobutyrate aminotransferase: gabT (IFM12276_16400).
(3) Succinate semialdehyde => Succinate. Succinate semialdehyde + NAD+ + H2O <=> Succinate + NADH + H+ (R00713, EC 1.2.1.16). Catalysed by succinate-semialdehyde dehydrogenase / glutarate-semialdehyde dehydrogenase: IFM12276_05350, gabD_1 (IFM12276_16410), gabD2_1 (IFM12276_21820), gabD2_2 (IFM12276_27020), gabD_3 (IFM12276_35510). Alternatively: Succinate semialdehyde + NADP+ + H2O <=> Succinate + NADPH + H+ (R00714, EC 1.2.1.16, 1.2.1.79). Catalysed by succinate-semialdehyde dehydrogenase / glutarate-semialdehyde dehydrogenase: IFM12276_05350, gabD_1, gabD2_1, gabD2_2, gabD_3.

Further reactions:
- L-Glutamate <=> Ammonia + 2-Oxoglutarate. L-Glutamate + NAD+ + H2O <=> 2-Oxoglutarate + Ammonia + NADH + H+ (R00243, EC 1.4.1.2). Catalysed by glutamate dehydrogenase: gdh (IFM12276_49070), IFM12276_49720.
- L-Glutamate <=> Ammonia + 2-Oxoglutarate. L-Glutamate + NADP+ + H2O <=> 2-Oxoglutarate + Ammonia + NADPH + H+ (R00248, EC 1.4.1.13). Catalysed by glutamate synthase (NADPH) large chain: IFM12276_64450; glutamate synthase (NADPH) small chain: gltD (IFM12276_64460).
- L-Glutamine + 2-Oxoglutarate => L-Glutamate. 2 L-Glutamate + NADP+ <=> L-Glutamine + 2-Oxoglutarate + NADPH + H+ (R00114, EC 1.4.1.13). Catalysed by glutamate synthase (NADPH) large chain: IFM12276_64450; glutamate synthase (NADPH) small chain: gltD.
- L-Glutamate => L-Glutamine. ATP + L-Glutamate + Ammonia <=> ADP + Orthophosphate + L-Glutamine (R00253, EC 6.3.1.2). Catalysed by glutamine synthetase: glnA4-1 (IFM12276_12490), IFM12276_45600, glnA2 (IFM12276_45790), IFM12276_48360.
- L-Glutamine => Ammonia + L-Glutamate. L-Glutamine + H2O <=> L-Glutamate + Ammonia (R00256, EC 3.5.1.2, 6.3.5.5). Catalysed by carbamoyl-phosphate synthase large subunit: carB (IFM12276_19720); carbamoyl-phosphate synthase small subunit: carA (IFM12276_19710); phosphoribosylformylglycinamidine synthase subunit PurQ / glutaminase: purQ (IFM12276_02780).
- L-Glutamine => Carbamoyl phosphate. 2 ATP + L-Glutamine + HCO3- + H2O <=> 2 ADP + Orthophosphate + L-Glutamate + Carbamoyl phosphate (R00575, EC 6.3.5.5). Catalysed by carbamoyl-phosphate synthase large subunit: carB; carbamoyl-phosphate synthase small subunit: carA.
- L-Glutamine => D-Glucosamine 6-phosphate. L-Glutamine + D-Fructose 6-phosphate <=> L-Glutamate + D-Glucosamine 6-phosphate (R00768, EC 2.6.1.16). Catalysed by glutamine---fructose-6-phosphate transaminase (isomerizing): glmS (IFM12276_54300).
- L-Glutamine => 5-Phosphoribosylamine. 5-Phosphoribosylamine + Diphosphate + L-Glutamate <=> L-Glutamine + 5-Phospho-alpha-D-ribose 1-diphosphate + H2O (R01072, EC 2.4.2.14). Catalysed by amidophosphoribosyltransferase: purF (IFM12276_02890).
- (S)-1-Pyrroline-5-carboxylate <=> L-Glutamate. (S)-1-Pyrroline-5-carboxylate + NAD+ + 2 H2O <=> L-Glutamate + NADH + H+ (R00707, EC 1.2.1.88). Catalysed by 1-pyrroline-5-carboxylate dehydrogenase: pruA_1 (IFM12276_08010), pruA_2 (IFM12276_39060).
- (S)-1-Pyrroline-5-carboxylate <=> L-Glutamate. (S)-1-Pyrroline-5-carboxylate + NADP+ + 2 H2O <=> L-Glutamate + NADPH + H+ (R00708, EC 1.2.1.88). Catalysed by 1-pyrroline-5-carboxylate dehydrogenase: pruA_1, pruA_2.
- L-Alanine <=> Pyruvate. L-Alanine + 2-Oxoglutarate <=> Pyruvate + L-Glutamate (R00258, EC 2.6.1.2). Catalysed by alanine-synthesizing transaminase: IFM12276_60660.
- Pyruvate => L-Alanine. L-Alanine + NAD+ + H2O <=> Pyruvate + Ammonia + NADH + H+ (R00396, EC 1.4.1.1). Catalysed by alanine dehydrogenase: ald (IFM12276_46090).
- L-Aspartate => Oxaloacetate. L-Aspartate + H2O + Oxygen <=> Oxaloacetate + Ammonia + Hydrogen peroxide (R00357, EC 1.4.3.16). Catalysed by L-aspartate oxidase: IFM12276_43700.
- L-Asparagine => L-Aspartate. L-Asparagine + H2O <=> L-Aspartate + Ammonia (R00485, EC 3.5.1.1). Catalysed by L-asparaginase: ansA (IFM12276_23450).
- L-Aspartate => Fumarate. L-Aspartate <=> Fumarate + Ammonia (R00490, EC 4.3.1.1). Catalysed by aspartate ammonia-lyase: aspA (IFM12276_23440).
- L-Aspartate => N6-(1,2-Dicarboxyethyl)-AMP. GTP + IMP + L-Aspartate <=> GDP + Orthophosphate + N6-(1,2-Dicarboxyethyl)-AMP (R01135, EC 6.3.4.4). Catalysed by adenylosuccinate synthase: purA_1 (IFM12276_18960), purA_2 (IFM12276_60090).
- N6-(1,2-Dicarboxyethyl)-AMP => Fumarate. N6-(1,2-Dicarboxyethyl)-AMP <=> Fumarate + AMP (R01083, EC 4.3.2.2). Catalysed by adenylosuccinate lyase: purB (IFM12276_02670).
- L-Aspartate => N-Carbamoyl-L-aspartate. Carbamoyl phosphate + L-Aspartate <=> Orthophosphate + N-Carbamoyl-L-aspartate (R01397, EC 2.1.3.2). Catalysed by aspartate carbamoyltransferase catalytic subunit: pyrB (IFM12276_19680).
- L-Aspartate => N-(L-Arginino)succinate. ATP + L-Citrulline + L-Aspartate <=> AMP + Diphosphate + N-(L-Arginino)succinate (R01954, EC 6.3.4.5). Catalysed by argininosuccinate synthase: argG (IFM12276_42460).
- N-(L-Arginino)succinate => Fumarate. N-(L-Arginino)succinate <=> Fumarate + L-Arginine (R01086, EC 4.3.2.1). Catalysed by argininosuccinate lyase: argH (IFM12276_42450).

Other genes on the map:
- IFM12276_12090: asparagine synthetase
- asnB (IFM12276_45140): asparagine synthetase

Modules complete in this genome:
- GABA (gamma-Aminobutyrate) shunt (M00027)
